Organism: Rattus norvegicus (translated from human by orthology)

Regulation collected from pathway and interaction resources:
- Signalling regulators without a cited paper, each acts on [this gene product]: A6HRX7, A6HRY0 [CellChatDB]
- Ascl1 (Achaete-scute homolog 1) induces transcription of [this gene product] [TRRUST, DoRothEA confidence D; PMID 20124469]

Target: Chrna5
Identifier: A0A8J8XM73